Riboflavin biosynthesis in Providencia burhodogranariea DSM 19968

Class: Cofactor biosynthesis. Proteins placed by automatic annotation (unreviewed entries).

Sub-pathway: 2-hydroxy-3-oxobutyl phosphate from D-ribulose 5-phosphate
Step 1 of 1: 3,4-dihydroxy-2-butanone-4-phosphate synthase (EC 4.1.99.12). Genes: ribB (OOA_13637, K8WL14)
  D-ribulose 5-phosphate = (2S)-2-hydroxy-3-oxobutyl phosphate + formate + H(+) [RHEA:18457]

Sub-pathway: 5-amino-6-(D-ribitylamino)uracil from GTP
Step 1 of 4: GTP cyclohydrolase II (EC 3.5.4.25). Genes: ribA (OOA_05162, K8WUW1)
  GTP + 4 H2O = 2,5-diamino-6-hydroxy-4-(5-phosphoribosylamino)-pyrimidine + formate + 2 phosphate + 3 H(+) [RHEA:23704]
Step 2 of 4: diaminohydroxyphosphoribosylaminopyrimidine deaminase (EC 3.5.4.26); 5-amino-6-(5-phosphoribosylamino)uracil reductase (EC 1.1.1.193). Genes: ribD (OOA_16856, K8W1J2)
  2,5-diamino-6-hydroxy-4-(5-phosphoribosylamino)-pyrimidine + H2O + H(+) = 5-amino-6-(5-phospho-D-ribosylamino)uracil + NH4(+) [RHEA:21868]
  5-amino-6-(5-phospho-D-ribitylamino)uracil + NADP(+) = 5-amino-6-(5-phospho-D-ribosylamino)uracil + NADPH + H(+) [RHEA:17845]

Sub-pathway: riboflavin from 2-hydroxy-3-oxobutyl phosphate and 5-amino-6-(D-ribitylamino)uracil
Step 1 of 2: 6,7-dimethyl-8-ribityllumazine synthase (EC 2.5.1.78). Genes: ribH (OOA_16861, K8WDN6)
  (2S)-2-hydroxy-3-oxobutyl phosphate + 5-amino-6-(D-ribitylamino)uracil = 6,7-dimethyl-8-(1-D-ribityl)lumazine + phosphate + 2 H2O + H(+) [RHEA:26152]
Step 2 of 2: riboflavin synthase (EC 2.5.1.9). Genes: OOA_00815 (K8WWJ7), OOA_07223 (K8X272)
  2 6,7-dimethyl-8-(1-D-ribityl)lumazine + H(+) = 5-amino-6-(D-ribitylamino)uracil + riboflavin [RHEA:20772]
